Organism: Paenibacillus stellifer. Proteins placed by automatic annotation (unreviewed entries).

Other members. Genes: PSTEL_12235 (A0A089LWV9)

Pathway: L-methionine biosynthesis via salvage pathway (amino-acid biosynthesis) in Paenibacillus stellifer.
